# Cell cycle organisation > cytokinesis > preprophase microtubule organization

Organism: Sequoiadendron giganteum
Source: MapMan bin assignment (PLAZA 5.0)

Cell cycle organisation > cytokinesis > preprophase microtubule organization > microtubule-associated protein (MOR1) (2):
SEGI_02636, SEGI_16535

Cell cycle organisation > cytokinesis > preprophase microtubule organization > TON1-TRM-PP2A (TTP) preprophase band formation complex (6):
SEGI_13922, SEGI_17249, SEGI_19336, SEGI_35779, SEGI_36261, SEGI_41162

Cell cycle organisation > cytokinesis > preprophase microtubule organization > microtubule orientation regulator (CLASP) (1):
SEGI_29841

Cell cycle organisation > cytokinesis > preprophase microtubule organization > microtubule-based motor protein (Kinesin-14) (2):
SEGI_40176, SEGI_40356

Identifier: 13.4.1
Parent bin: Cell cycle organisation > cytokinesis
Child terms with annotated genes: Cell cycle organisation > cytokinesis > preprophase microtubule organization > microtubule-associated protein (MOR1) (2); Cell cycle organisation > cytokinesis > preprophase microtubule organization > TON1-TRM-PP2A (TTP) preprophase band formation complex (6); Cell cycle organisation > cytokinesis > preprophase microtubule organization > microtubule orientation regulator (CLASP) (1); Cell cycle organisation > cytokinesis > preprophase microtubule organization > microtubule-based motor protein (Kinesin-14) (2)
